Organism: Mus musculus (translated from human by orthology)

Regulation collected from pathway and interaction resources:
1. Egr1 (Early growth response protein 1) regulates transcription of [this gene product] [PAZAR, ReMap, DoRothEA confidence B; PMID 20690147]

Target: Vps9d1
Identifier: Q8C190
Protein name: VPS9 domain-containing protein 1